A KEGG organism pathway
Organism: Plasmodium brasilianum (Eukaryotes > Protists > Alveolates > Apicomplexans)
Genes are placed on KEGG's reference pathway by orthology. The organism may not use every step.

Reaction sequence 1
1) IMP => Xanthosine 5'-phosphate. IMP + NAD+ + H2O <=> Xanthosine 5'-phosphate + NADH + H+ (R01130, EC 1.1.1.205). Catalysed by IMP dehydrogenase: MKS88_001993 (92370081).
2) Xanthosine 5'-phosphate => GMP. ATP + Xanthosine 5'-phosphate + Ammonia <=> AMP + Diphosphate + GMP (R01230, EC 6.3.5.2). Catalysed by GMP synthase (glutamine-hydrolysing): MKS88_002330 (92370418). Alternatively: ATP + Xanthosine 5'-phosphate + L-Glutamine + H2O <=> AMP + Diphosphate + GMP + L-Glutamate (R01231, EC 6.3.5.2). Catalysed by GMP synthase (glutamine-hydrolysing): MKS88_002330.
3) GMP <=> GDP. ATP + GMP <=> ADP + GDP (R00332, EC 2.7.4.8). Catalysed by guanylate kinase: MKS88_002075 (92370163).
4) GDP <=> GTP. ATP + GDP <=> ADP + GTP (R00330, EC 2.7.4.6). Catalysed by nucleoside-diphosphate kinase: MKS88_003534 (92371621), MKS88_003909 (92371996).

Reaction sequence 2
1) IMP => N6-(1,2-Dicarboxyethyl)-AMP. GTP + IMP + L-Aspartate <=> GDP + Orthophosphate + N6-(1,2-Dicarboxyethyl)-AMP (R01135, EC 6.3.4.4). Catalysed by adenylosuccinate synthase: MKS88_003647 (92371734).
2) N6-(1,2-Dicarboxyethyl)-AMP => AMP. N6-(1,2-Dicarboxyethyl)-AMP <=> Fumarate + AMP (R01083, EC 4.3.2.2). Catalysed by adenylosuccinate lyase: MKS88_001191 (92369280).
3) AMP <=> ADP. ATP + AMP <=> 2 ADP (R00127, EC 2.7.4.3). Catalysed by adenylate kinase: MKS88_001410 (92369498), MKS88_001450 (92369538), MKS88_002292 (92370380); adenylate kinase: MKS88_000657 (92368747).
4) ADP <=> ATP. ATP + NDP <=> ADP + Nucleoside triphosphate (R00331, EC 2.7.4.6). Catalysed by nucleoside-diphosphate kinase: MKS88_003534, MKS88_003909.

Reaction sequence 3
1) ADP => dADP. dADP + Thioredoxin disulfide + H2O <=> Thioredoxin + ADP (R02017, EC 1.17.4.1). Catalysed by ribonucleoside-diphosphate reductase subunit M1: MKS88_004868 (92372955); ribonucleoside-diphosphate reductase subunit M2: MKS88_002361 (92370449), MKS88_005163 (92373250).
2) dADP <=> dATP. ATP + dADP <=> ADP + dATP (R01137, EC 2.7.4.6). Catalysed by nucleoside-diphosphate kinase: MKS88_003534, MKS88_003909.
3) New starting compound: GDP => dGDP. dGDP + Thioredoxin disulfide + H2O <=> GDP + Thioredoxin (R02019, EC 1.17.4.1). Catalysed by ribonucleoside-diphosphate reductase subunit M1: MKS88_004868; ribonucleoside-diphosphate reductase subunit M2: MKS88_002361, MKS88_005163.
4) dGDP <=> dGTP. ATP + dGDP <=> ADP + dGTP (R01857, EC 2.7.4.6). Catalysed by nucleoside-diphosphate kinase: MKS88_003534, MKS88_003909.
5) New starting compound: CDP => dCDP. dCDP + Thioredoxin disulfide + H2O <=> Thioredoxin + CDP (R02024, EC 1.17.4.1). Catalysed by ribonucleoside-diphosphate reductase subunit M1: MKS88_004868; ribonucleoside-diphosphate reductase subunit M2: MKS88_002361, MKS88_005163.
6) dCDP => dCTP. ATP + dCDP <=> ADP + dCTP (R02326, EC 2.7.4.6). Catalysed by nucleoside-diphosphate kinase: MKS88_003534, MKS88_003909.
7) New starting compound: UDP => dUDP. dUDP + Thioredoxin disulfide + H2O <=> Thioredoxin + UDP (R02018, EC 1.17.4.1). Catalysed by ribonucleoside-diphosphate reductase subunit M1: MKS88_004868; ribonucleoside-diphosphate reductase subunit M2: MKS88_002361, MKS88_005163.
8) dUDP => dUTP. ATP + dUDP <=> ADP + dUTP (R02331, EC 2.7.4.6). Catalysed by nucleoside-diphosphate kinase: MKS88_003534, MKS88_003909.

Further reactions
  1-(5'-Phosphoribosyl)-5-amino-4-(N-succinocarboxamide)-imidazole <=> 1-(5'-Phosphoribosyl)-5-amino-4-imidazolecarboxamide. 1-(5'-Phosphoribosyl)-5-amino-4-(N-succinocarboxamide)-imidazole <=> Fumarate + 1-(5'-Phosphoribosyl)-5-amino-4-imidazolecarboxamide (R04559, EC 4.3.2.2). Catalysed by adenylosuccinate lyase: MKS88_001191.
  AMP => IMP. AMP + H2O <=> IMP + Ammonia (R00181, EC 3.5.4.6). Catalysed by AMP deaminase: MKS88_004274 (92372361).
  IMP => Inosine. IMP + H2O <=> Inosine + Orthophosphate (R01126, EC 3.1.3.99, 3.1.3.-). Catalysed by IMP and pyridine-specific 5'-nucleotidase: MKS88_004801 (92372888).
  Adenosine => Inosine. Adenosine + H2O <=> Inosine + Ammonia (R01560, EC 3.5.4.4). Catalysed by adenosine deaminase: MKS88_003357 (92371444).
  Allantoate <=> Urea. Allantoate + H2O <=> (S)-Ureidoglycolate + Urea (R02422, EC 3.5.3.4). Catalysed by allantoicase: MKS88_004673 (92372760).
  D-Ribose 5-phosphate => 5-Phospho-alpha-D-ribose 1-diphosphate. ATP + D-Ribose 5-phosphate <=> AMP + 5-Phospho-alpha-D-ribose 1-diphosphate (R01049, EC 2.7.6.1). Catalysed by ribose-phosphate pyrophosphokinase: MKS88_004291 (92372378), MKS88_004319 (92372406).
  Hypoxanthine => IMP. IMP + Diphosphate <=> Hypoxanthine + 5-Phospho-alpha-D-ribose 1-diphosphate (R01132, EC 2.4.2.8). Catalysed by hypoxanthine phosphoribosyltransferase: MKS88_002328 (92370416).
  dAMP <=> dADP. ATP + dAMP <=> ADP + dADP (R01547, EC 2.7.4.3). Catalysed by adenylate kinase: MKS88_001410, MKS88_001450, MKS88_002292; adenylate kinase: MKS88_000657.
  Deoxyadenosine => Deoxyinosine. Deoxyadenosine + H2O <=> Deoxyinosine + Ammonia (R02556, EC 3.5.4.4). Catalysed by adenosine deaminase: MKS88_003357.
  Xanthine => Xanthosine 5'-phosphate. Xanthosine 5'-phosphate + Diphosphate <=> Xanthine + 5-Phospho-alpha-D-ribose 1-diphosphate (R02142, EC 2.4.2.8). Catalysed by hypoxanthine phosphoribosyltransferase: MKS88_002328.
  P1,P4-Bis(5'-adenosyl)tetraphosphate => ATP. P1,P4-Bis(5'-adenosyl)tetraphosphate + H2O <=> ATP + AMP (R00184, EC 3.6.1.17). Catalysed by bis(5'-nucleosidyl)-tetraphosphatase: MKS88_003191 (92371278).
  3',5'-Cyclic AMP => AMP. 3',5'-Cyclic AMP + H2O <=> AMP (R00191, EC 3.1.4.17, 3.1.4.53). Catalysed by 3',5'-cyclic-nucleotide phosphodiesterase: MKS88_004391 (92372478), MKS88_004832 (92372919), MKS88_005448 (92373535); cAMP-specific phosphodiesterase 4: MKS88_005449 (92373536).
  Guanine => GMP. GMP + Diphosphate <=> Guanine + 5-Phospho-alpha-D-ribose 1-diphosphate (R01229, EC 2.4.2.8). Catalysed by hypoxanthine phosphoribosyltransferase: MKS88_002328.
  dGTP => dGMP. dGTP + H2O <=> dGMP + Diphosphate (R01855, EC 3.6.1.-). Catalysed by XTP/dITP diphosphohydrolase: MKS88_000984 (92369074).
  dGMP <=> dGDP. ATP + dGMP <=> ADP + dGDP (R02090, EC 2.7.4.8). Catalysed by guanylate kinase: MKS88_002075.
  N6-Succino-2-amino-2'-deoxyadenylate => dZMP. N6-Succino-2-amino-2'-deoxyadenylate <=> dZMP + Fumarate (R12851, EC 4.3.2.2). Catalysed by adenylosuccinate lyase: MKS88_001191.
  dZMP => dZDP. dZMP + ATP <=> dZDP + ADP (R12852, EC 2.7.4.8). Catalysed by guanylate kinase: MKS88_002075.
  dZDP => dZTP. dZDP + ATP <=> dZTP + ADP (R12853, EC 2.7.4.6). Catalysed by nucleoside-diphosphate kinase: MKS88_003534, MKS88_003909.
  Guanosine 3'-diphosphate 5'-triphosphate <=> Guanosine 3',5'-bis(diphosphate). Guanosine 3'-diphosphate 5'-triphosphate + H2O <=> Guanosine 3',5'-bis(diphosphate) + Orthophosphate (R03409, EC 3.6.1.11). Catalysed by exopolyphosphatase: MKS88_005196 (92373283).
  3',5'-Cyclic GMP => GMP. 3',5'-Cyclic GMP + H2O <=> GMP (R01234, EC 3.1.4.17). Catalysed by 3',5'-cyclic-nucleotide phosphodiesterase: MKS88_004391, MKS88_004832, MKS88_005448.
  GTP => P1,P4-Bis(5'-guanosyl) tetraphosphate. P1,P4-Bis(5'-guanosyl) tetraphosphate + H2O <=> GTP + GMP (R01232, EC 3.6.1.17). Catalysed by bis(5'-nucleosidyl)-tetraphosphatase: MKS88_003191.
  P1,P3-Bis(5'-adenosyl) triphosphate => ADP. P1,P3-Bis(5'-adenosyl) triphosphate + H2O <=> ADP + AMP (R00187, EC 3.6.1.29). Catalysed by bis(5'-adenosyl)-triphosphatase: MKS88_004871 (92372958).
  IDP <=> ITP. ATP + IDP <=> ADP + ITP (R00722, EC 2.7.4.6). Catalysed by nucleoside-diphosphate kinase: MKS88_003534, MKS88_003909.
  ITP => IMP. ITP + H2O <=> IMP + Diphosphate (R00720, EC 3.6.1.66). Catalysed by XTP/dITP diphosphohydrolase: MKS88_000984.
  alpha-D-Ribose 1-phosphate <=> D-Ribose 5-phosphate (R01057, EC 5.4.2.2). Catalysed by phosphoglucomutase: MKS88_002329 (92370417).
  P1,P4-Bis(5'-xanthosyl) tetraphosphate => XTP. P1,P4-Bis(5'-xanthosyl) tetraphosphate + H2O <=> XTP + Xanthosine 5'-phosphate (R02805, EC 3.6.1.17). Catalysed by bis(5'-nucleosidyl)-tetraphosphatase: MKS88_003191.
  XTP => Xanthosine 5'-phosphate. XTP + H2O <=> Xanthosine 5'-phosphate + Diphosphate (R02720, EC 3.6.1.66). Catalysed by XTP/dITP diphosphohydrolase: MKS88_000984.
  dIDP <=> dITP. ATP + dIDP <=> ADP + dITP (R03530, EC 2.7.4.6). Catalysed by nucleoside-diphosphate kinase: MKS88_003534, MKS88_003909.
  dITP => 2'-Deoxyinosine 5'-phosphate. dITP + H2O <=> 2'-Deoxyinosine 5'-phosphate + Diphosphate (R03531, EC 3.6.1.66). Catalysed by XTP/dITP diphosphohydrolase: MKS88_000984.

The pathway described above: Purine metabolism - Plasmodium brasilianum
KEGG pathway pbrs00230
Class: Metabolism > Nucleotide metabolism

Modules complete in this genome
  Adenine ribonucleotide biosynthesis, IMP => ADP,ATP (M00049)
  Guanine ribonucleotide biosynthesis, IMP => GDP,GTP (M00050)
  Deoxyribonucleotide biosynthesis, ADP/GDP/CDP/UDP => dATP/dGTP/dCTP/dUTP (M00053)
  PRPP biosynthesis, ribose-5P => PRPP (M00005)
